L-leucine biosynthesis in Bordetella genomosp. 2

Class: Amino-acid biosynthesis. Proteins placed by automatic annotation (unreviewed entries).

Sub-pathway: L-leucine from 3-methyl-2-oxobutanoate
Step 1 of 4: 2-isopropylmalate synthase (EC 2.3.3.13). Genes: leuA (CAL24_00450, A0A261W8T5)
  3-methyl-2-oxobutanoate + acetyl-CoA + H2O = (2S)-2-isopropylmalate + CoA + H(+) [RHEA:21524]
Step 2 of 4: 3-isopropylmalate dehydratase (EC 4.2.1.33). Genes: leuC (CAL24_22685, A0A261V677), leuD (CAL24_22680, A0A261V6S8), leuC (CAL24_13915, A0A261VQ55), leuD (CAL24_13910, A0A261VSM5)
  (2R,3S)-3-isopropylmalate = (2S)-2-isopropylmalate [RHEA:32287]
Step 3 of 4: 3-isopropylmalate dehydrogenase (EC 1.1.1.85). Genes: leuB (CAL24_13905, A0A261VRY1)
  (2R,3S)-3-isopropylmalate + NAD(+) = 4-methyl-2-oxopentanoate + CO2 + NADH [RHEA:32271]
Step 4 of 4: branched-chain-amino-acid transaminase (EC 2.6.1.42). Genes: ilvE (CAL24_04670, A0A261VYT0)
  L-leucine + 2-oxoglutarate = 4-methyl-2-oxopentanoate + L-glutamate [RHEA:18321]
  L-valine + 2-oxoglutarate = 3-methyl-2-oxobutanoate + L-glutamate [RHEA:24813]
  L-isoleucine + 2-oxoglutarate = (S)-3-methyl-2-oxopentanoate + L-glutamate [RHEA:24801]
Step 4 of 4: branched-chain-amino-acid transaminase (EC 2.6.1.42). Genes: CAL24_05820 (A0A261VZL1)
  L-isoleucine + 2-oxoglutarate = (S)-3-methyl-2-oxopentanoate + L-glutamate [RHEA:24801]
  L-valine + 2-oxoglutarate = 3-methyl-2-oxobutanoate + L-glutamate [RHEA:24813]
  L-leucine + 2-oxoglutarate = 4-methyl-2-oxopentanoate + L-glutamate [RHEA:18321]
